Organism: Davidia involucrata
Source: MapMan bin assignment (PLAZA 5.0)

Genes assigned to this bin (3):
- Dinv28654
- Dinv03099
- Dinv39797

MapMan bin: Cellular respiration > oxidative phosphorylation > alternative NAD(P)H dehydrogenase activities > type-II NAD(P)H dehydrogenase activities > NAD(P)H dehydrogenase (NDA)
Identifier: 2.4.2.1.1
Parent bin: Cellular respiration > oxidative phosphorylation > alternative NAD(P)H dehydrogenase activities > type-II NAD(P)H dehydrogenase activities
